A KEGG organism pathway
Organism: Pelagibacterium halotolerans (Prokaryotes > Bacteria > Alphaproteobacteria > Pelagibacterium)
The steps and any description are KEGG's general ones. This genome's genes are matched to them by orthology.

## Genes
* KKY_3448: polyribonucleotide nucleotidyltransferase [K00962; EC 2.7.7.8]
* KKY_2459: crossover junction endodeoxyribonuclease RuvC [K01159; EC 3.1.21.10]
* KKY_1006: replicative DNA helicase [K02314; EC 5.6.2.3]
* KKY_2103: DNA primase [K02316; EC 2.7.7.101]
* KKY_3719: DNA polymerase I [K02335; EC 2.7.7.7]
* KKY_1335: DNA polymerase III alpha subunit [K02337; EC 2.7.7.7]
* KKY_3419: DNA polymerase III beta subunit [K02338; EC 2.7.7.7]
* KKY_1032: DNA polymerase III chi subunit [K02339; EC 2.7.7.7]
* KKY_3323: DNA polymerase III delta subunit [K02340; EC 2.7.7.7]
* KKY_1424: DNA polymerase III delta prime subunit [K02341; EC 2.7.7.7]
* KKY_3335: DNA polymerase III epsilon subunit [K02342; EC 2.7.7.7]
* KKY_49: DNA polymerase III subunits gamma and tau [K02343; EC 2.7.7.7]
* KKY_1458: single-stranded DNA-binding protein [K03111]
* KKY_2838: single-strand binding protein [K03111]
* KKY_2458: holliday junction DNA helicase RuvA [K03550]
* KKY_2456: holliday junction DNA helicase RuvB [K03551; EC 5.6.2.4]
* KKY_1845: RecA protein [K03553]
* KKY_1107: DNA recombination and repair protein RecO [K03584]
* KKY_3417: DNA recombination and repair protein RecF [K03629]
* KKY_1986: DNA repair protein RecN [K03631]
* KKY_205: ATP-dependent DNA helicase RecQ [K03654; EC 5.6.2.4]
* KKY_1403: ATP-dependent DNA helicase RecG [K03655; EC 5.6.2.4]
* KKY_1970: ATP-dependent DNA helicase UvrD/PcrA [K03657; EC 5.6.2.4]
* KKY_3629: Superfamily I DNA and RNA helicases-like protein [K03657; EC 5.6.2.4]
* KKY_3182: helicase PriA essential for oriC/DnaA-independent DNA replication [K04066; EC 5.6.2.4]
* KKY_51: recombination protein RecR [K06187]
* KKY_1164: single-stranded-DNA-specific exonuclease RecJ [K07462; EC 3.1.-.-]
* KKY_3501: ATP-dependent nuclease subunit A [K16898; EC 5.6.2.4, 3.1.-.-]
* KKY_3502: ATP-dependent helicase/nuclease subunit B [K16899; EC 5.6.2.4, 3.1.-.-]

Name of this pathway: Homologous recombination - Pelagibacterium halotolerans
KEGG pathway phl03440
Class: Genetic Information Processing > Replication and repair

Homologous recombination (HR) is essential for the accurate repair of DNA double-strand breaks (DSBs), potentially lethal lesions. HR takes place in the late S-G2 phase of the cell cycle and involves the generation of a single-stranded region of DNA, followed by strand invasion, formation of a Holliday junction, DNA synthesis using the intact strand as a template, branch migration and resolution. It is investigated that RecA/Rad51 family proteins play a central role. The breast cancer susceptibility protein Brca2 and the RecQ helicase BLM (Bloom syndrome mutated) are tumor suppressors that maintain genome integrity, at least in part, through HR.
